# Redox homeostasis > thiol-based redox regulation > thioredoxin activities > Y-type thioredoxin

Organism: Glycine max
Source: MapMan bin assignment (MapMan store resource 533)

Genes assigned to this bin (2):
- LOC100306580 (thioredoxin Y1-like protein)
- LOC100500683 (uncharacterized LOC100500683)

Identifier: 10.4.3.6
Parent bin: Redox homeostasis > thiol-based redox regulation > thioredoxin activities
